A KEGG organism pathway
Organism: Arcobacter defluvii (Prokaryotes > Bacteria > Campylobacterota > Arcobacter)
Derived from the reference map by orthology, which does not show that the pathway is active here.

Reactions:
- 5-Oxoproline => L-Glutamate. ATP + 5-Oxoproline + 2 H2O <=> ADP + Orthophosphate + L-Glutamate (R00251, EC 3.5.2.9). Catalysed by 5-oxoprolinase (ATP-hydrolysing) subunit A: ADFLV_2066.
- Glutathione => Glutathione disulfide. Hydrogen peroxide + 2 Glutathione <=> Glutathione disulfide + 2 H2O (R00274, EC 1.11.1.9). Catalysed by glutathione peroxidase: ADFLV_0943.
- Cys-Gly => Glycine + L-Cysteine. Cys-Gly + H2O <=> L-Cysteine + Glycine (R00899, EC 3.4.11.1, 3.4.13.-). Catalysed by leucyl aminopeptidase: ADFLV_0846; dipeptidase D: pepD (ADFLV_1688).
- R-S-Cysteinylglycine => S-Substituted L-cysteine + Glycine. R-S-Cysteinylglycine + H2O <=> S-Substituted L-cysteine + Glycine (R04951, EC 3.4.11.1, 3.4.13.-). Catalysed by leucyl aminopeptidase: ADFLV_0846; dipeptidase D: pepD.
- NADP+ => NADPH. Isocitrate + NADP+ <=> 2-Oxoglutarate + CO2 + NADPH + H+ (R00267, EC 1.1.1.42). Catalysed by isocitrate dehydrogenase: icd (ADFLV_1388).
- Putrescine => Spermidine. S-Adenosylmethioninamine + Putrescine <=> 5'-Methylthioadenosine + Spermidine (R01920, EC 2.5.1.16). Catalysed by spermidine synthase: speE (ADFLV_0186).
- Cadaverine => Aminopropylcadaverine. S-Adenosylmethioninamine + Cadaverine <=> 5'-Methylthioadenosine + Aminopropylcadaverine (R08359, EC 2.5.1.16). Catalysed by spermidine synthase: speE.

Name of this pathway: Glutathione metabolism - Arcobacter defluvii
KEGG pathway adz00480
Class: Metabolism > Metabolism of other amino acids
